L-isoleucine biosynthesis in Neoakkermansia glycaniphila

Class: Amino-acid biosynthesis. Proteins placed by automatic annotation (unreviewed entries).

Sub-pathway: 2-oxobutanoate from L-threonine
Step 1 of 1: threonine ammonia-lyase (EC 4.3.1.19). Genes: PYTT_1997 (A0A1C7PCB5)
  L-threonine = 2-oxobutanoate + NH4(+) [RHEA:22108]

Sub-pathway: 2-oxobutanoate from pyruvate
Step 1 of 3: (R)-citramalate synthase (EC 2.3.3.21). Genes: PYTT_0689 (A0A1H6KR67)
  pyruvate + acetyl-CoA + H2O = (3R)-citramalate + CoA + H(+) [RHEA:19045]

Sub-pathway: L-isoleucine from 2-oxobutanoate
Step 1 of 4: acetolactate synthase (EC 2.2.1.6). Genes: PYTT_1547 (A0A1C7PAB8), PYTT_0619 (A0A1C7PAS3)
  2 pyruvate + H(+) = (2S)-2-acetolactate + CO2 [RHEA:25249]
Step 2 of 4: ketol-acid reductoisomerase (NADP(+)) (EC 1.1.1.86); ketol-acid reductoisomerase [NAD(P)(+)] (EC 1.1.1.383). Genes: ilvC (PYTT_1540, A0A1C7PAB4)
  (2R)-2,3-dihydroxy-3-methylbutanoate + NADP(+) = (2S)-2-acetolactate + NADPH + H(+) [RHEA:22068]
  (2R,3R)-2,3-dihydroxy-3-methylpentanoate + NADP(+) = (S)-2-ethyl-2-hydroxy-3-oxobutanoate + NADPH + H(+) [RHEA:13493]
Step 3 of 4: dihydroxy-acid dehydratase (EC 4.2.1.9). Genes: ilvD (PYTT_2448, A0A1C7PA15)
  (2R)-2,3-dihydroxy-3-methylbutanoate = 3-methyl-2-oxobutanoate + H2O [RHEA:24809]
  (2R,3R)-2,3-dihydroxy-3-methylpentanoate = (S)-3-methyl-2-oxopentanoate + H2O [RHEA:27694]
Step 4 of 4: branched-chain-amino-acid transaminase (EC 2.6.1.42). Genes: ilvE (PYTT_2027, A0A1C7PBL9)
  L-isoleucine + 2-oxoglutarate = (S)-3-methyl-2-oxopentanoate + L-glutamate [RHEA:24801]
  L-valine + 2-oxoglutarate = 3-methyl-2-oxobutanoate + L-glutamate [RHEA:24813]
  L-leucine + 2-oxoglutarate = 4-methyl-2-oxopentanoate + L-glutamate [RHEA:18321]
